A KEGG organism pathway
Organism: Aneurinibacillus uraniidurans (Prokaryotes > Bacteria > Bacilli > Aneurinibacillus)
Derived from the reference map by orthology, which does not show that the pathway is active here.
Only part of this genome's gene assignments is listed here.

Reaction sequence 1:
(1) D-Fructose 6-phosphate => D-Glucosamine 6-phosphate. L-Glutamine + D-Fructose 6-phosphate <=> L-Glutamate + D-Glucosamine 6-phosphate (R00768, EC 2.6.1.16). Catalysed by glutamine---fructose-6-phosphate transaminase (isomerizing): glmS (PO771_07320), glmS (PO771_18140).
(2) D-Glucosamine 6-phosphate <=> alpha-D-Glucosamine 1-phosphate. alpha-D-Glucosamine 1-phosphate <=> D-Glucosamine 6-phosphate (R02060, EC 5.4.2.10). Catalysed by phosphoglucosamine mutase: glmM (PO771_18145).
(3) alpha-D-Glucosamine 1-phosphate => N-Acetyl-alpha-D-glucosamine 1-phosphate. Acetyl-CoA + alpha-D-Glucosamine 1-phosphate <=> CoA + N-Acetyl-alpha-D-glucosamine 1-phosphate (R05332, EC 2.3.1.157). Catalysed by bifunctional UDP-N-acetylglucosamine pyrophosphorylase / glucosamine-1-phosphate N-acetyltransferase: glmU (PO771_19000).
(4) N-Acetyl-alpha-D-glucosamine 1-phosphate => UDP-N-acetyl-alpha-D-glucosamine. UTP + N-Acetyl-alpha-D-glucosamine 1-phosphate <=> Diphosphate + UDP-N-acetyl-alpha-D-glucosamine (R00416, EC 2.7.7.23). Catalysed by bifunctional UDP-N-acetylglucosamine pyrophosphorylase / glucosamine-1-phosphate N-acetyltransferase: glmU.
(5) UDP-N-acetyl-alpha-D-glucosamine => UDP-N-acetyl-3-(1-carboxyvinyl)-D-glucosamine. Phosphoenolpyruvate + UDP-N-acetyl-alpha-D-glucosamine <=> UDP-N-acetyl-3-(1-carboxyvinyl)-D-glucosamine + Orthophosphate (R00660, EC 2.5.1.7). Catalysed by UDP-N-acetylglucosamine 1-carboxyvinyltransferase: murA (PO771_01225).
(6) UDP-N-acetyl-3-(1-carboxyvinyl)-D-glucosamine => UDP-N-acetylmuramate. UDP-N-acetylmuramate + NAD+ <=> UDP-N-acetyl-3-(1-carboxyvinyl)-D-glucosamine + NADH + H+ (R03191, EC 1.3.1.98). Catalysed by UDP-N-acetylmuramate dehydrogenase: murB (PO771_06235). Alternatively: UDP-N-acetylmuramate + NADP+ <=> UDP-N-acetyl-3-(1-carboxyvinyl)-D-glucosamine + NADPH + H+ (R03192, EC 1.3.1.98). Catalysed by UDP-N-acetylmuramate dehydrogenase: murB.

Further reactions:
- alpha-D-Glucose 6-phosphate <=> D-Glucose 1-phosphate. D-Glucose 1-phosphate <=> alpha-D-Glucose 6-phosphate (R00959, EC 5.4.2.2). Catalysed by phosphoglucomutase: PO771_13920.
- UDP-glucose <=> UDP-alpha-D-galactose (R00291, EC 5.1.3.2). Catalysed by UDP-glucose 4-epimerase: PO771_03590.
- UDP-N-acetyl-alpha-D-glucosamine <=> UDP-N-acetyl-D-mannosamine (R00420, EC 5.1.3.14). Catalysed by UDP-N-acetylglucosamine 2-epimerase (non-hydrolysing): wecB (PO771_01090).
- N-Acetyl-D-glucosamine 6-phosphate => D-Glucosamine 6-phosphate. N-Acetyl-D-glucosamine 6-phosphate + H2O <=> D-Glucosamine 6-phosphate + Acetate (R02059, EC 3.5.1.25). Catalysed by N-acetylglucosamine-6-phosphate deacetylase: nagA (PO771_13230).
- alpha-D-Glucose 6-phosphate <=> beta-D-Fructose 6-phosphate (R02740, EC 5.3.1.9). Catalysed by glucose-6-phosphate isomerase: PO771_01290.
- alpha-D-Glucose 6-phosphate <=> D-Fructose 6-phosphate (R13199, EC 5.3.1.9). Catalysed by glucose-6-phosphate isomerase: PO771_01290.
- D-Glucose 1-phosphate => dTDP-glucose. dTTP + D-Glucose 1-phosphate <=> Diphosphate + dTDP-glucose (R02328, EC 2.7.7.24). Catalysed by glucose-1-phosphate thymidylyltransferase: rfbA (PO771_01330).

This pathway is Amino sugar and nucleotide sugar metabolism - Aneurinibacillus uraniidurans.
KEGG pathway aud00520
Class: Metabolism > Glycan biosynthesis and metabolism

Modules complete in this genome:
- UDP-GlcNAc biosynthesis, prokaryotes, Fru-6P => UDP-GlcNAc (M00909)
- UDP-MurNAc biosynthesis, Fru-6P => UDP-MurNAc (M00995)
